S-adenosyl-L-methionine biosynthesis in Devosia crocina

Class: Amino-acid biosynthesis. Proteins placed by automatic annotation (unreviewed entries).

Other members. Genes: SAMN05216456_3128 (A0A1I7NTA3)
